Organism: Avicennia marina
Source: MapMan bin assignment (PLAZA 5.0)

Genes assigned to this bin (9):
MSTRG.1481, MSTRG.19191, MSTRG.22425, MSTRG.24150, MSTRG.25407, MSTRG.26676, MSTRG.27845, MSTRG.5067, MSTRG.5778

MapMan bin: Multi-process regulation > phosphatidylinositol and inositol phosphate system > biosynthesis > phosphatidylinositol kinase activities > phosphatidylinositol 4-phosphate 5-kinase (PIP5K)
Identifier: 27.5.1.4.3
Parent bin: Multi-process regulation > phosphatidylinositol and inositol phosphate system > biosynthesis > phosphatidylinositol kinase activities
